AMP biosynthesis via de novo pathway in Hyella patelloides LEGE 07179

Class: Purine metabolism. Proteins placed by automatic annotation (unreviewed entries).

Sub-pathway: AMP from IMP
Step 1 of 2: adenylosuccinate synthase (EC 6.3.4.4). Genes: purA (H1P_2360011, A0A563VRL5)
  IMP + L-aspartate + GTP = N(6)-(1,2-dicarboxyethyl)-AMP + GDP + phosphate + 2 H(+) [RHEA:15753]
Step 2 of 2: adenylosuccinate lyase (EC 4.3.2.2). Genes: purB (H1P_80039, A0A563W478)
  (2S)-2-[5-amino-1-(5-phospho-beta-D-ribosyl)imidazole-4-carboxamido]succinate = 5-amino-1-(5-phospho-beta-D-ribosyl)imidazole-4-carboxamide + fumarate [RHEA:23920]
  N(6)-(1,2-dicarboxyethyl)-AMP = fumarate + AMP [RHEA:16853]
